A KEGG organism pathway
Organism: Chryseobacterium taklimakanense (Prokaryotes > Bacteria > Bacteroidota > Chryseobacterium)
Projected from a reference pathway through KEGG orthologs, so not all of it need apply to this organism.

Reaction sequence 1 (genes listed for only part of it)
(1) GTP => 2,5-Diamino-6-(5-phospho-D-ribosylamino)pyrimidin-4(3H)-one. GTP + 4 H2O <=> Formate + 2,5-Diamino-6-(5-phospho-D-ribosylamino)pyrimidin-4(3H)-one + 2 Orthophosphate (R00425, EC 3.5.4.25). Catalysed by GTP cyclohydrolase II: ribA (4412677_01132); 3,4-dihydroxy 2-butanone 4-phosphate synthase / GTP cyclohydrolase II: ribA (4412677_01132), ribBA (4412677_01988).
(2) 2,5-Diamino-6-(5-phospho-D-ribosylamino)pyrimidin-4(3H)-one => 5-Amino-6-(5'-phosphoribosylamino)uracil. 2,5-Diamino-6-(5-phospho-D-ribosylamino)pyrimidin-4(3H)-one + H2O <=> 5-Amino-6-(5'-phosphoribosylamino)uracil + Ammonia (R03459, EC 3.5.4.26). Catalysed by diaminohydroxyphosphoribosylaminopyrimidine deaminase / 5-amino-6-(5-phosphoribosylamino)uracil reductase: ribD_2 (4412677_02352).
(3) 5-Amino-6-(5'-phosphoribosylamino)uracil => 5-Amino-6-(5'-phospho-D-ribitylamino)uracil. 5-Amino-6-(5'-phospho-D-ribitylamino)uracil + NADP+ <=> 5-Amino-6-(5'-phosphoribosylamino)uracil + NADPH + H+ (R03458, EC 1.1.1.193). Catalysed by diaminohydroxyphosphoribosylaminopyrimidine deaminase / 5-amino-6-(5-phosphoribosylamino)uracil reductase: ribD_2.
(4) 5-Amino-6-(5'-phospho-D-ribitylamino)uracil => 5-Amino-6-(1-D-ribitylamino)uracil. Reaction R07280. No gene is listed for this step.
(5) New starting compound: D-Ribulose 5-phosphate => L-3,4-Dihydroxybutan-2-one 4-phosphate. D-Ribulose 5-phosphate <=> L-3,4-Dihydroxybutan-2-one 4-phosphate + Formate (R07281, EC 4.1.99.12). Catalysed by 3,4-dihydroxy 2-butanone 4-phosphate synthase / GTP cyclohydrolase II: ribA, ribBA.
(6) 5-Amino-6-(1-D-ribitylamino)uracil + L-3,4-Dihydroxybutan-2-one 4-phosphate => 6,7-Dimethyl-8-(D-ribityl)lumazine. 5-Amino-6-(1-D-ribitylamino)uracil + L-3,4-Dihydroxybutan-2-one 4-phosphate <=> 6,7-Dimethyl-8-(D-ribityl)lumazine + 2 H2O + Orthophosphate (R04457, EC 2.5.1.78). Catalysed by 6,7-dimethyl-8-ribityllumazine synthase: ribH (4412677_01507).
(7) 6,7-Dimethyl-8-(D-ribityl)lumazine => Riboflavin. 2 6,7-Dimethyl-8-(D-ribityl)lumazine <=> Riboflavin + 5-Amino-6-(1-D-ribitylamino)uracil (R00066, EC 2.5.1.9). Catalysed by riboflavin synthase: ribE (4412677_01309).
(8) Riboflavin => FMN. ATP + Riboflavin <=> ADP + FMN (R00549, EC 2.7.1.26). Catalysed by riboflavin kinase / FMN adenylyltransferase: ribF (4412677_00502).
(9) FMN => FAD. ATP + FMN <=> Diphosphate + FAD (R00161, EC 2.7.7.2). Catalysed by riboflavin kinase / FMN adenylyltransferase: ribF.

Further reactions
  FMN => Riboflavin. FMN + H2O <=> Riboflavin + Orthophosphate (R00548, EC 3.1.3.2). Catalysed by tartrate-resistant acid phosphatase type 5: 4412677_00336.

Compounds on the reference map, across all species
FAD; GTP; FMN; D-Ribulose 5-phosphate; Dimethylallyl diphosphate; Riboflavin; Ribitol; Reduced riboflavin; 5-Amino-6-(5'-phosphoribosylamino)uracil; 2,5-Diamino-6-(5-phospho-D-ribosylamino)pyrimidin-4(3H)-one; FADH2; Prenol; Lumichrome; Reduced FMN; Dimethylbenzimidazole; 6,7-Dimethyl-8-(D-ribityl)lumazine; 5-Amino-6-(5'-phospho-D-ribitylamino)uracil; 5-Amino-6-(1-D-ribitylamino)uracil; 7-Hydroxy-6-methyl-8-ribityllumazine; L-3,4-Dihydroxybutan-2-one 4-phosphate; 2-Amino-5-formylamino-6-(5-phospho-D-ribosylamino)pyrimidin-4(3H)-one; 2,5-Diamino-6-(5-phospho-D-ribitylamino)pyrimidin-4(3H)-one; Dimethylallyl phosphate; Prenylated FMNH2

The pathway described above: Riboflavin metabolism - Chryseobacterium taklimakanense
KEGG pathway ctak00740
Class: Metabolism > Metabolism of cofactors and vitamins

Related pathways
  Pentose phosphate pathway; Pentose and glucuronate interconversions; Purine metabolism; Porphyrin metabolism; Terpenoid backbone biosynthesis
